Galactosylcyclitol biosynthesis

Organism: Oryza sativa aus subgroup
Source: Plant Reactome R-OKA-1119341; GO: carbohydrate derivative biosynthetic process (GO:1901137)

Inferred computationally, by protein orthology, from the curated rice pathway; names of forms and residue numbers follow that pathway's proteins.

Parent pathway: Secondary metabolism

Steps (the source gives no order):

(1) D-ononitol+galactinol->D-galactosylononitol+myo-inositol
Equation: D-ononitol + galactinol -> D-galactosylononitol + myo-inositol
Compartment: cytosol
Where:
  galactinol = alpha-D-galactosyl-(1->3)-1D-myo-inositol

(2) D-pinitol+galactinol->galactopinitol A+myo-inositol
Equation: D-pinitol + galactinol -> galactopinitol A + myo-inositol
Compartment: cytosol
Enzyme or catalyst: Homologues of galactosyltransferase family protein (LOC_OS12G41956.1), hexosyltransferase activity (EC 2.4.1)
Where:
  Homologues of galactosyltransferase family protein (LOC_OS12G41956.1) = any of Os12t0613850-00, Os07t0194800-02, Os07t0194800-01

Members (3): Os07t0194800-01, Os07t0194800-02, Os12t0613850-00